Organism: Pontibacter flavimaris. Proteins placed by automatic annotation (unreviewed entries).

Sub-pathway: 2-hydroxy-3-oxobutyl phosphate from D-ribulose 5-phosphate
Step 1 of 1: 3,4-dihydroxy-2-butanone-4-phosphate synthase (EC 4.1.99.12); GTP cyclohydrolase II (EC 3.5.4.25). Genes: ribBA (A3841_16105, A0A1Q5PCD2)
  D-ribulose 5-phosphate = (2S)-2-hydroxy-3-oxobutyl phosphate + formate + H(+) [RHEA:18457]
  GTP + 4 H2O = 2,5-diamino-6-hydroxy-4-(5-phosphoribosylamino)-pyrimidine + formate + 2 phosphate + 3 H(+) [RHEA:23704]

Sub-pathway: 5-amino-6-(D-ribitylamino)uracil from GTP
Step 2 of 4: diaminohydroxyphosphoribosylaminopyrimidine deaminase (EC 3.5.4.26); 5-amino-6-(5-phosphoribosylamino)uracil reductase (EC 1.1.1.193). Genes: A3841_12695 (A0A1Q5PER3)
  2,5-diamino-6-hydroxy-4-(5-phosphoribosylamino)-pyrimidine + H2O + H(+) = 5-amino-6-(5-phospho-D-ribosylamino)uracil + NH4(+) [RHEA:21868]
  5-amino-6-(5-phospho-D-ribitylamino)uracil + NADP(+) = 5-amino-6-(5-phospho-D-ribosylamino)uracil + NADPH + H(+) [RHEA:17845]

Sub-pathway: riboflavin from 2-hydroxy-3-oxobutyl phosphate and 5-amino-6-(D-ribitylamino)uracil
Step 1 of 2: 6,7-dimethyl-8-ribityllumazine synthase (EC 2.5.1.78). Genes: ribH (A3841_13125, A0A1Q5PEY7)
  (2S)-2-hydroxy-3-oxobutyl phosphate + 5-amino-6-(D-ribitylamino)uracil = 6,7-dimethyl-8-(1-D-ribityl)lumazine + phosphate + 2 H2O + H(+) [RHEA:26152]

Pathway: riboflavin biosynthesis (cofactor biosynthesis) in Pontibacter flavimaris.
